# Glycerophospholipid metabolism - Atlantibacter hermannii
KEGG pathway ahn00564
Organism: Atlantibacter hermannii (Prokaryotes > Bacteria > Enterobacteria > Atlantibacter)
The steps and any description are KEGG's general ones. This genome's genes are matched to them by orthology.
Class: Metabolism > Lipid metabolism

Phosphatidylethanolamine (PE) biosynthesis, PA => PS => PE (module M00093, complete in this genome)
1. Phosphatidate => CDP-diacylglycerol. CTP + Phosphatidate <=> Diphosphate + CDP-diacylglycerol (R01799, EC 2.7.7.41). Catalysed by phosphatidate cytidylyltransferase: cdsA (NCTC12129_00970), ynbB (NCTC12129_03154).
2. CDP-diacylglycerol => Phosphatidylserine. CDP-diacylglycerol + L-Serine <=> CMP + Phosphatidylserine (R01800, EC 2.7.8.8). Catalysed by CDP-diacylglycerol---serine O-phosphatidyltransferase: pssA (NCTC12129_03823).
3. Phosphatidylserine => Phosphatidylethanolamine. Phosphatidylserine <=> Phosphatidylethanolamine + CO2 (R02055, EC 4.1.1.65). Catalysed by phosphatidylserine decarboxylase: psd (NCTC12129_04465).

Further reactions
1,2-Diacyl-sn-glycerol => Phosphatidate. ATP + 1,2-Diacyl-sn-glycerol <=> ADP + Phosphatidate (R02240, EC 2.7.1.107). Catalysed by diacylglycerol kinase (ATP): dgkA (NCTC12129_04601).
Phosphatidylcholine => 1-Acyl-sn-glycero-3-phosphocholine. Phosphatidylcholine + H2O <=> 1-Acyl-sn-glycero-3-phosphocholine + Fatty acid (R01315, EC 3.1.1.4). Catalysed by phospholipase A1/A2: pldA_2 (NCTC12129_04732).
Phosphatidylcholine => 2-Acyl-sn-glycero-3-phosphocholine. Phosphatidylcholine + H2O <=> 2-Acyl-sn-glycero-3-phosphocholine + Fatty acid (R01316, EC 3.1.1.32). Catalysed by phospholipase A1/A2: pldA_2.
sn-Glycero-3-phosphocholine => sn-Glycerol 3-phosphate + Choline. sn-Glycero-3-phosphocholine + H2O <=> Choline + sn-Glycerol 3-phosphate (R01030, EC 3.1.4.46). Catalysed by glycerophosphoryl diester phosphodiesterase: ugpQ (NCTC12129_00337).
sn-Glycerol 3-phosphate <=> Glycerone phosphate. sn-Glycerol 3-phosphate + NAD+ <=> Glycerone phosphate + NADH + H+ (R00842, EC 1.1.1.94). Catalysed by glycerol-3-phosphate dehydrogenase (NAD(P)+): gpsA (NCTC12129_04865).
1-Acyl-sn-glycerol 3-phosphate => Phosphatidate. Phosphatidate + CoA <=> 1-Acyl-sn-glycerol 3-phosphate + Acyl-CoA (R02241, EC 2.3.1.51). Catalysed by 1-acyl-sn-glycerol-3-phosphate acyltransferase: plsC (NCTC12129_00835).
sn-Glycerol 3-phosphate <=> Glycerone phosphate. sn-Glycerol 3-phosphate + NADP+ <=> Glycerone phosphate + NADPH + H+ (R00844, EC 1.1.1.94). Catalysed by glycerol-3-phosphate dehydrogenase (NAD(P)+): gpsA.
sn-Glycerol 3-phosphate <=> Glycerone phosphate. sn-Glycerol 3-phosphate + FAD <=> Glycerone phosphate + FADH2 (R00848, EC 1.1.5.3). Catalysed by glycerol-3-phosphate dehydrogenase: glpD (NCTC12129_00355), glpA_2 (NCTC12129_01560); glycerol-3-phosphate dehydrogenase subunit B: glpB (NCTC12129_01558); glycerol-3-phosphate dehydrogenase subunit C: glpC (NCTC12129_01557).
sn-Glycerol 3-phosphate => 1-Acyl-sn-glycerol 3-phosphate. sn-Glycerol 3-phosphate + Acyl-CoA <=> 1-Acyl-sn-glycerol 3-phosphate + CoA (R00851, EC 2.3.1.15). Catalysed by glycerol-3-phosphate O-acyltransferase: plsB_1 (NCTC12129_04602).
sn-Glycerol 3-phosphate => 1-Acyl-sn-glycerol 3-phosphate. Acyl phosphate + sn-Glycerol 3-phosphate <=> 1-Acyl-sn-glycerol 3-phosphate + Orthophosphate (R12241, EC 2.3.1.275). Catalysed by acyl phosphate:glycerol-3-phosphate acyltransferase: plsY (NCTC12129_00799).
Phosphatidylserine => 2-Acyl-sn-glycero-3-phosphoserine. Phosphatidylserine + H2O <=> 2-Acyl-sn-glycero-3-phosphoserine + Fatty acid (R04034, EC 3.1.1.32). Catalysed by phospholipase A1/A2: pldA_2.
Ethanolamine <=> Acetaldehyde. Ethanolamine <=> Acetaldehyde + Ammonia (R00749, EC 4.3.1.7). Catalysed by ethanolamine ammonia-lyase large subunit: eutB_2 (NCTC12129_03221); ethanolamine ammonia-lyase small subunit: eutC (NCTC12129_03222).
Phosphatidylethanolamine => 1-Acyl-sn-glycero-3-phosphoethanolamine. Phosphatidylethanolamine + H2O <=> 1-Acyl-sn-glycero-3-phosphoethanolamine + Fatty acid (R02053, EC 3.1.1.4). Catalysed by phospholipase A1/A2: pldA_2.
sn-Glycero-3-phosphoethanolamine => Ethanolamine + sn-Glycerol 3-phosphate. sn-Glycero-3-phosphoethanolamine + H2O <=> Ethanolamine + sn-Glycerol 3-phosphate (R01470, EC 3.1.4.46). Catalysed by glycerophosphoryl diester phosphodiesterase: ugpQ.
Phosphatidylethanolamine => 2-Acyl-sn-glycero-3-phosphoethanolamine. Phosphatidylethanolamine + H2O <=> 2-Acyl-sn-glycero-3-phosphoethanolamine + Fatty acid (R02054, EC 3.1.1.32). Catalysed by phospholipase A1/A2: pldA_2.
2-Acyl-sn-glycero-3-phosphoethanolamine => Phosphatidylethanolamine. Acyl-[acyl-carrier protein] + 2-Acyl-sn-glycero-3-phosphoethanolamine <=> Acyl-carrier protein + Phosphatidylethanolamine (R04864, EC 2.3.1.40). Catalysed by acyl-[acyl-carrier-protein]-phospholipid O-acyltransferase / long-chain-fatty-acid--[acyl-carrier-protein] ligase: aas (NCTC12129_04027).
CDP-diacylglycerol => Phosphatidate. CDP-diacylglycerol + H2O <=> CMP + Phosphatidate (R01797, EC 3.6.1.26). Catalysed by CDP-diacylglycerol pyrophosphatase: cdh (NCTC12129_04851).
CDP-diacylglycerol => Phosphatidylglycerophosphate. CDP-diacylglycerol + sn-Glycerol 3-phosphate <=> CMP + Phosphatidylglycerophosphate (R01801, EC 2.7.8.5). Catalysed by CDP-diacylglycerol---glycerol-3-phosphate 3-phosphatidyltransferase: pgsA (NCTC12129_03226).
Phosphatidylglycerophosphate => Phosphatidylglycerol. Phosphatidylglycerophosphate + H2O <=> Phosphatidylglycerol + Orthophosphate (R02029, EC 3.1.3.27). Catalysed by phosphatidylglycerophosphatase B: pgpB_1 (NCTC12129_02899); phosphatidylglycerophosphatase C: yfhB (NCTC12129_03794), NCTC12129_01141.
Phosphatidylglycerol => Cardiolipin. 2 Phosphatidylglycerol <=> Cardiolipin + Glycerol (R07390, EC 2.7.8.-). Catalysed by cardiolipin synthase A/B: ybhO (NCTC12129_03413), cls_2 (NCTC12129_02940).
Phosphatidylglycerol => Cardiolipin. Phosphatidylglycerol + Phosphatidylethanolamine <=> Cardiolipin + Ethanolamine (R11062, EC 2.7.8.-). Catalysed by cardiolipin synthase C: ymdC (NCTC12129_03185).

Other genes on the map
pldB_1 (NCTC12129_04725): lysophospholipase L2 [K01048; EC 3.1.1.5]

Modules complete in this genome
Phosphatidylethanolamine (PE) biosynthesis, PA => PS => PE (M00093)
